Organism: Corallincola holothuriorum. Proteins placed by automatic annotation (unreviewed entries).

Sub-pathway: pyridoxal 5'-phosphate from pyridoxine 5'-phosphate
Step 1 of 1: pyridoxal 5'-phosphate synthase (EC 1.4.3.5). Genes: pdxH (DU002_12705, A0A368NHT5)
  pyridoxine 5'-phosphate + O2 = pyridoxal 5'-phosphate + H2O2 [RHEA:15149]
  pyridoxamine 5'-phosphate + O2 + H2O = pyridoxal 5'-phosphate + H2O2 + NH4(+) [RHEA:15817]

Pathway: pyridoxal 5'-phosphate salvage (cofactor metabolism) in Corallincola holothuriorum.
